Organism: Vibrio ishigakensis. Proteins placed by automatic annotation (unreviewed entries).

Sub-pathway: chorismate from D-erythrose 4-phosphate and phosphoenolpyruvate
Step 1 of 7: 3-deoxy-7-phosphoheptulonate synthase (EC 2.5.1.54). Genes: JCM19231_282 (A0A0B8NHV1), JCM19231_1536 (A0A0B8NSR7), JCM19231_2759 (A0A0B8NZY4), JCM19231_2760 (A0A0B8P4K8)
  D-erythrose 4-phosphate + phosphoenolpyruvate + H2O = 7-phospho-2-dehydro-3-deoxy-D-arabino-heptonate + phosphate [RHEA:14717]
Step 2 of 7: 3-dehydroquinate synthase (EC 4.2.3.4). Genes: aroB (JCM19231_5232, A0A0B8NV08)
  7-phospho-2-dehydro-3-deoxy-D-arabino-heptonate = 3-dehydroquinate + phosphate [RHEA:21968]
Step 3 of 7: 3-dehydroquinate dehydratase (EC 4.2.1.10). Genes: aroQ (JCM19231_5410, A0A0B8NW51)
  3-dehydroquinate = 3-dehydroshikimate + H2O [RHEA:21096]
Step 4 of 7: shikimate dehydrogenase (NADP(+)) (EC 1.1.1.25). Genes: aroE (JCM19231_5879, A0A0B8NW70)
  shikimate + NADP(+) = 3-dehydroshikimate + NADPH + H(+) [RHEA:17737]
Step 5 of 7: shikimate kinase (EC 2.7.1.71). Genes: aroK (JCM19231_5231, A0A0B8NQ91)
  shikimate + ATP = 3-phosphoshikimate + ADP + H(+) [RHEA:13121]
Step 6 of 7: 3-phosphoshikimate 1-carboxyvinyltransferase (EC 2.5.1.19). Genes: aroA (JCM19231_1030, A0A0B8NZC2)
  3-phosphoshikimate + phosphoenolpyruvate = 5-O-(1-carboxyvinyl)-3-phosphoshikimate + phosphate [RHEA:21256]
Step 7 of 7: chorismate synthase (EC 4.2.3.5). Genes: aroC (JCM19231_4490, A0A0B8NVH6)
  5-O-(1-carboxyvinyl)-3-phosphoshikimate = chorismate + phosphate [RHEA:21020]

Pathway: chorismate biosynthesis (metabolic intermediate biosynthesis) in Vibrio ishigakensis.
